Organism: Pedobacter heparinus DSM 2366. Proteins placed by automatic annotation (unreviewed entries).

Sub-pathway: L-valine from pyruvate
Step 1 of 4: acetolactate synthase (EC 2.2.1.6). Genes: Phep_3419 (C6XSQ0), Phep_3420 (C6XSQ1)
  2 pyruvate + H(+) = (2S)-2-acetolactate + CO2 [RHEA:25249]
Step 2 of 4: ketol-acid reductoisomerase (NADP(+)) (EC 1.1.1.86); ketol-acid reductoisomerase [NAD(P)(+)] (EC 1.1.1.383). Genes: ilvC (Phep_3422, C6XSQ3)
  (2R)-2,3-dihydroxy-3-methylbutanoate + NADP(+) = (2S)-2-acetolactate + NADPH + H(+) [RHEA:22068]
  (2R,3R)-2,3-dihydroxy-3-methylpentanoate + NADP(+) = (S)-2-ethyl-2-hydroxy-3-oxobutanoate + NADPH + H(+) [RHEA:13493]
Step 3 of 4: dihydroxy-acid dehydratase (EC 4.2.1.9). Genes: ilvD (Phep_3418, C6XSP9)
  (2R,3R)-2,3-dihydroxy-3-methylpentanoate = (S)-3-methyl-2-oxopentanoate + H2O [RHEA:27694]
  (2R)-2,3-dihydroxy-3-methylbutanoate = 3-methyl-2-oxobutanoate + H2O [RHEA:24809]
Step 4 of 4: branched-chain-amino-acid transaminase (EC 2.6.1.42). Genes: Phep_0259 (C6XZ03)
  L-isoleucine + 2-oxoglutarate = (S)-3-methyl-2-oxopentanoate + L-glutamate [RHEA:24801]
  L-leucine + 2-oxoglutarate = 4-methyl-2-oxopentanoate + L-glutamate [RHEA:18321]
  L-valine + 2-oxoglutarate = 3-methyl-2-oxobutanoate + L-glutamate [RHEA:24813]
Step 4 of 4: branched-chain-amino-acid transaminase (EC 2.6.1.42). Genes: ilvE (Phep_3417, C6XSP8)
  L-isoleucine + 2-oxoglutarate = (S)-3-methyl-2-oxopentanoate + L-glutamate [RHEA:24801]
  L-valine + 2-oxoglutarate = 3-methyl-2-oxobutanoate + L-glutamate [RHEA:24813]
  L-leucine + 2-oxoglutarate = 4-methyl-2-oxopentanoate + L-glutamate [RHEA:18321]

Pathway: L-valine biosynthesis (amino-acid biosynthesis) in Pedobacter heparinus DSM 2366.
